Purine biosynthesis in Thalassolituus oleivorans MIL-1

Genome GCF_000355675.1 (Gammaproteobacteria); 17 of 20 orthologous groups present.

- PurF, Glutamine phosphoribosylpyrophosphate amidotransferase (COG0034; EC 2.4.2.14): TOL_RS07430 (WP_015486699.1, 507 aa)
- PurD, Phosphoribosylamine-glycine ligase (COG0151; EC 6.3.4.13): TOL_RS13770 (WP_015487962.1, 429 aa)
- PurN, Folate-dependent phosphoribosylglycinamide formyltransferase (COG0299; EC 2.1.2.2): TOL_RS10900 (WP_015487382.1, 228 aa)
- PurT, Formate-dependent phosphoribosylglycinamide formyltransferase (COG0027; EC 2.1.2.-): TOL_RS06615 (WP_015486531.1, 398 aa)
- PurU, Formyltetrahydrofolate hydrolase (COG0788; EC 3.5.1.10): TOL_RS03065 (WP_041588383.1, 283 aa)
- PurL1, Phosphoribosylformylglycinamidine (FGAM) synthase, synthetase domain (COG0046; EC 6.3.5.3): TOL_RS12750 (WP_015487756.1, 1291 aa)
- PurL2, Phosphoribosylformylglycinamidine (FGAM) synthase, glutamine amidotransferase domain (COG0047; EC 6.3.5.3): TOL_RS12750 (WP_015487756.1, 1291 aa)
- PurM, Phosphoribosylaminoimidazole (AIR) synthetase (COG0150; EC 6.3.3.1): TOL_RS10895 (WP_015487381.1, 349 aa)
- PurK, Phosphoribosylaminoimidazole carboxylase (NCAIR synthetase) (COG0026; EC 6.3.4.18): TOL_RS10415 (WP_015487285.1, 358 aa)
- PurE, Phosphoribosylcarboxyaminoimidazole (NCAIR) mutase (COG0041; EC 5.4.99.18): TOL_RS10410 (WP_015487284.1, 164 aa)
- PurC, Phosphoribosylaminoimidazole-succinocarboxamide (SAICAR) synthase (COG0152; EC 6.3.2.6): TOL_RS10250 (WP_015487254.1, 236 aa)
- PurB, Adenylosuccinate lyase (COG0015; EC 4.3.2.2): TOL_RS09155 (WP_015487039.1, 455 aa)
- PurH, Phosphoribosylaminoimidazolecarboxamide formyltransferase (AICAR transformylase) (COG0138; EC 2.1.2.3): TOL_RS13765 (WP_015487961.1, 533 aa)
- PurA, Adenylosuccinate synthase (COG0104; EC 6.3.4.4): TOL_RS14570 (WP_015488125.1, 430 aa)
- GuaB, IMP dehydrogenase/GMP reductase (COG0516; EC 1.1.1.205): TOL_RS06115 (WP_015486430.1, 494 aa)
- GuaA1, GMP synthase, glutamine amidotransferase domain (COG0518; EC 6.3.5.2): TOL_RS05710 (WP_015486346.1, 230 aa), TOL_RS06120 (WP_015486431.1, 526 aa), TOL_RS12960 (WP_051052416.1, 241 aa)
- GuaA2, GMP synthase, PP-ATPase domain/subunit (COG0519; EC 6.3.5.2): TOL_RS06120 (WP_015486431.1, 526 aa)
Not found in this genome: PurS (COG1828), PurP (COG1759), PurO (COG3363)
